# MIER1
Organism: Homo sapiens
Evidence: text mining, prediction, high-throughput screens or automatic expansion of pathway diagrams; not curated as such by hand
Identifier: Q8N108
Protein name: Mesoderm induction early response protein 1

Text-mined or predicted regulation:
- SP1 (Transcription factor Sp1) induces transcription of MIER1 [ExTRI; PMID 15117948]
- TP53 (Cellular tumor antigen p53) regulates transcription of MIER1 [PAZAR, DoRothEA confidence D; PMID 21394211]
- Transcription factors without a cited paper, each regulates transcription of MIER1: ADNP, ARID2, E2F1, ETV1, FOXJ2, IRF1, IRF2, KLF1, NFYB, NRF1, ZHX2, ZNF197 [ReMap, DoRothEA confidence D]; CEBPA, CTCF, E2F4, EGR1, ESR1, ETS1, FOS, FOXA1, FOXP1, GATA2, HNF4A, VDR [PAZAR, DoRothEA confidence D]; PAX5 [ENCODE-proximal]